1,6-anhydro-N-acetylmuramate degradation in Gymnodinialimonas ceratoperidinii

Class: Amino-sugar metabolism. Proteins placed by automatic annotation (unreviewed entries).

Member: anhydro-N-acetylmuramic acid kinase (EC 2.7.1.170). Genes: anmK (KYE46_12655, A0A8F6TU65), anmK (KYE46_04090, A0A8F6TWW6)
  1,6-anhydro-N-acetyl-beta-muramate + ATP + H2O = N-acetyl-D-muramate 6-phosphate + ADP + H(+) [RHEA:24952]
Member: N-acetylmuramic acid 6-phosphate etherase (EC 4.2.1.126). Genes: murQ (KYE46_04120, A0A8F6TYU1)
  N-acetyl-D-muramate 6-phosphate + H2O = N-acetyl-D-glucosamine 6-phosphate + (R)-lactate [RHEA:26410]
